N-acetylneuraminate degradation in Cohnella nanjingensis

Class: Amino-sugar metabolism. Proteins placed by automatic annotation (unreviewed entries).

Sub-pathway: D-fructose 6-phosphate from N-acetylneuraminate
Step 3 of 5: N-acylglucosamine-6-phosphate 2-epimerase (EC 5.1.3.9). Genes: nanE (H7C19_21730, A0A7X0VGX0), nanE (H7C19_31005, A0A7X0VID3)
  an N-acyl-D-glucosamine 6-phosphate = an N-acyl-D-mannosamine 6-phosphate [RHEA:23932]
Step 5 of 5: glucosamine-6-phosphate deaminase (EC 3.5.99.6). Genes: nagB (H7C19_32200, A0A7X0RZG2)
  alpha-D-glucosamine 6-phosphate + H2O = beta-D-fructose 6-phosphate + NH4(+) [RHEA:12172]
